A KEGG organism pathway
Organism: Ornithinimicrobium pratense (Prokaryotes > Bacteria > Actinomycetota > Ornithinimicrobium)
Derived from the reference map by orthology, which does not show that the pathway is active here.

## Reactions
Homogentisate => 4-Maleylacetoacetate. Homogentisate + Oxygen <=> 4-Maleylacetoacetate (R02519, EC 1.13.11.5). Catalysed by homogentisate 1,2-dioxygenase: FY030_10115.
4-Fumarylacetoacetate => Fumarate + Acetoacetate. Acetoacetate + Fumarate <=> 4-Fumarylacetoacetate + H2O (R01364, EC 3.7.1.2). Catalysed by fumarylacetoacetase: fahA (FY030_10125).
Acrylamide => Acrylic acid. Acrylic acid + Ammonia <=> Acrylamide + H2O (R05551, EC 3.5.1.4). Catalysed by amidase: FY030_02805, FY030_12980.
3-Vinylcatechol => 2-Hydroxy-6-oxoocta-2,4,7-trienoate. 3-Vinylcatechol + Oxygen <=> 2-Hydroxy-6-oxoocta-2,4,7-trienoate (R05404, EC 1.13.11.2). Catalysed by catechol 2,3-dioxygenase: FY030_06060.
2-Phenylacetamide => Phenylacetic acid. 2-Phenylacetamide + H2O <=> Phenylacetic acid + Ammonia (R02540, EC 3.5.1.4). Catalysed by amidase: FY030_02805, FY030_12980.

This pathway is Styrene degradation - Ornithinimicrobium pratense.
KEGG pathway serw00643
Class: Metabolism > Xenobiotics biodegradation and metabolism
